Organism: Edaphosphingomonas haloaromaticamans. Proteins placed by automatic annotation (unreviewed entries).

Sub-pathway: L-serine from 3-phospho-D-glycerate
Step 1 of 3: phosphoglycerate dehydrogenase (EC 1.1.1.95). Genes: serA (BHE75_01776, A0A1S1HCC8)
  (2R)-3-phosphoglycerate + NAD(+) = 3-phosphooxypyruvate + NADH + H(+) [RHEA:12641]
Step 2 of 3: phosphoserine transaminase (EC 2.6.1.52). Genes: serC (BHE75_01777, A0A1S1HCH6)
  O-phospho-L-serine + 2-oxoglutarate = 3-phosphooxypyruvate + L-glutamate [RHEA:14329]
Step 3 of 3: phosphoserine phosphatase (EC 3.1.3.3). Genes: serB (BHE75_01019, A0A1S1HA20)
  O-phospho-L-serine + H2O = L-serine + phosphate [RHEA:21208]
  O-phospho-D-serine + H2O = D-serine + phosphate [RHEA:24873]

Pathway: L-serine biosynthesis (amino-acid biosynthesis) in Edaphosphingomonas haloaromaticamans.
